L-proline biosynthesis in Olsenella porci

Class: Amino-acid biosynthesis. Proteins placed by automatic annotation (unreviewed entries).

Sub-pathway: L-glutamate 5-semialdehyde from L-glutamate
Step 1 of 2: glutamate 5-kinase (EC 2.7.2.11). Genes: proB (FYJ68_08850, A0A6N7XC96)
  L-glutamate + ATP = L-glutamyl 5-phosphate + ADP [RHEA:14877]
Step 2 of 2: glutamate-5-semialdehyde dehydrogenase (EC 1.2.1.41). Genes: proA (FYJ68_06945, A0A6N7XB98)
  L-glutamate 5-semialdehyde + phosphate + NADP(+) = L-glutamyl 5-phosphate + NADPH + H(+) [RHEA:19541]

Sub-pathway: L-proline from L-glutamate 5-semialdehyde
Step 1 of 1: pyrroline-5-carboxylate reductase (EC 1.5.1.2). Genes: proC (FYJ68_08285, A0A6N7XCP7)
  L-proline + NADP(+) = (S)-1-pyrroline-5-carboxylate + NADPH + 2 H(+) [RHEA:14109]
  L-proline + NAD(+) = (S)-1-pyrroline-5-carboxylate + NADH + 2 H(+) [RHEA:14105]
